Pentose and glucuronate interconversions in Solanum lycopersicum
Subsystem of Tomato (AsaLap/PlantGEMs), a genome-scale metabolic model of Solanum lycopersicum. It holds 7 reactions and 58 genes.

1. UDP-glucose 6-dehydrogenase, putative, EC 1.1.1.22
   UDP-glucose + H2O_c + 2 NAD+ → UDP-glucuronate + 2 NADH + H+_c  (cytosol)
   Genes: Solyc03g115380.3.1 or Solyc02g067080.4.1 or Solyc06g069550.1.1 or Solyc02g067080.4.1 or Solyc03g115380.3.1 or Solyc06g069550.1.1 or Solyc02g067080.4.1 or Solyc03g115380.3.1 or Solyc06g069550.1.1 or Solyc02g067080.4.1 or Solyc06g069550.1.1 or Solyc03g115380.3.1

2. ribulose-phosphate 3-epimerase, cytosolic, putative / pentose-5-phosphate 3-epimerase, putative, EC 5.1.3.1
   D-Ribulose 5-phosphate ⇌ D-Xylulose 5-phosphate  (cytosol)
   Genes: Solyc05g007260.3.1 or Solyc05g007260.3.1 or Solyc03g115820.3.1

3. ribulose-phosphate 3-epimerase, cytosolic, putative / pentose-5-phosphate 3-epimerase, putative, EC 5.1.3.1
   D-Ribulose 5-phosphate ⇌ D-Xylulose 5-phosphate  (compartment p)
   Genes: Solyc05g007260.3.1 or Solyc05g007260.3.1 or Solyc03g115820.3.1

4. polygalacturonase, putative / pectinase, putative, EC 3.2.1.15
   H2O_c → 4-(4-Deoxy-beta-D-gluc-4-enuronosyl)-D-galacturonate  (cytosol)
   Genes: Solyc12g019230.2.1 or Solyc12g019180.2.1 or Solyc12g019220.1.1 or Solyc12g096740.1.1 or Solyc02g067630.3.1 or Solyc12g096750.2.1 or Solyc12g096730.3.1 or Solyc02g067640.3.1 or Solyc02g067650.3.1 or Solyc12g019120.2.1 or Solyc08g014540.1.1 or Solyc12g019140.3.1 or Solyc12g019130.3.1 or Solyc08g014560.3.1

5. pectate lyase family protein, EC 4.2.2.2
   H2O_c → 4-(4-Deoxy-alpha-D-gluc-4-enuronosyl)-D-galacturonate  (cytosol)
   Genes: Solyc05g014000.4.1 or Solyc03g111690.4.1 or Solyc02g093580.4.1 or Solyc09g061890.3.1 or Solyc11g008140.3.1 or Solyc06g083580.4.1 or Solyc01g010740.4.1 or Solyc06g071840.3.1 or Solyc04g010230.4.1 or Solyc09g005850.3.1 or Solyc06g083580.4.1 or Solyc09g091430.4.1 or Solyc09g061890.3.1 or Solyc03g111690.4.1 or Solyc05g014000.4.1 or Solyc02g093580.4.1 or Solyc05g055510.3.1 or Solyc09g008380.3.1 or Solyc03g071570.3.1 or Solyc11g008140.3.1 or Solyc06g071840.3.1 or Solyc01g010740.4.1 or Solyc05g007080.4.1 or Solyc03g058890.4.1 or Solyc06g071020.3.1 or Solyc03g113150.3.1 or Solyc02g087670.3.1 or Solyc03g058910.3.1 or Solyc02g093580.4.1 or Solyc05g014000.4.1 or Solyc03g111690.4.1 or Solyc09g091430.4.1 or Solyc06g083580.4.1 or Solyc09g061890.3.1 or Solyc06g071840.3.1 or Solyc03g071570.3.1 or Solyc09g008380.3.1 or Solyc05g055510.3.1 or Solyc11g008140.3.1 or Solyc03g058890.4.1 or Solyc05g007080.4.1 or Solyc01g010740.4.1 or Solyc02g087670.3.1 or Solyc06g071020.3.1 or Solyc03g113150.3.1 or Solyc03g058910.3.1 or Solyc04g010230.4.1 or Solyc09g005850.3.1 or Solyc09g091430.4.1 or Solyc06g083580.4.1 or Solyc09g061890.3.1 or Solyc03g111690.4.1 or Solyc05g014000.4.1 or Solyc02g093580.4.1 or Solyc03g071570.3.1 or Solyc11g008140.3.1 or Solyc05g055510.3.1 or Solyc09g008380.3.1 or Solyc03g058890.4.1 or Solyc06g071840.3.1 or Solyc03g113150.3.1 or Solyc01g010740.4.1 or Solyc05g007080.4.1 or Solyc06g071020.3.1 or Solyc02g087670.3.1 or Solyc03g058910.3.1 or Solyc12g044750.3.1 or Solyc05g014000.4.1 or Solyc03g111690.4.1 or Solyc09g091430.4.1 or Solyc02g093580.4.1 or Solyc06g083580.4.1 or Solyc05g055510.3.1 or Solyc03g071570.3.1 or Solyc09g061890.3.1 or Solyc11g008140.3.1 or Solyc09g008380.3.1 or Solyc01g010740.4.1 or Solyc05g007080.4.1 or Solyc03g058890.4.1 or Solyc02g087670.3.1 or Solyc06g071840.3.1 or Solyc03g113150.3.1 or Solyc06g071020.3.1

6. pectinesterase family protein, EC 3.1.1.11
   Pectin + H2O_c → Pectate + Methanol  (cytosol)
   Genes: Solyc07g017600.3.1 or Solyc03g123630.4.1 or Solyc06g009190.4.1 or Solyc01g091050.4.1 or Solyc03g083870.4.1 or Solyc03g083840.3.1 or Solyc06g034360.2.1 or Solyc06g009190.4.1 or Solyc09g075350.4.1 or Solyc02g080220.3.1 or Solyc02g080200.4.1 or Solyc03g123630.4.1 or Solyc06g009180.3.1 or Solyc02g081990.3.1 or Solyc07g017600.3.1 or Solyc03g083870.4.1 or Solyc06g009180.3.1 or Solyc01g098940.3.1 or Solyc02g081990.3.1 or Solyc12g008530.2.1 or Solyc02g075620.4.1 or Solyc01g066360.3.1 or Solyc05g054360.4.1

7. PGA4 (POLYGALACTURONASE 4); polygalacturonase, EC 3.2.1.67
   Digalacturonate + H2O_c → 2 D-Galacturonate  (cytosol)
   Genes: Solyc07g044870.4.1